Vitamins and Cofactor Biosynthesis in Magnetospirillum moscoviense BB 1
Subsystem of EMBL GEMs Magnetospirillum moscoviense BB 1, a genome-scale metabolic model of Magnetospirillum moscoviense BB 1. It holds 6 reactions and 4 genes.
The model file names no subsystems; reactions are grouped by the subsystem or pathway that their identifiers have in BiGG, VMH, KEGG or MetaCyc, so a group may be only a fragment of its pathway.

- CoA + H2O => 2 H+ + Pantetheine 4'-phosphate + Adenosine 3',5'-bisphosphate in the cytosol. Acyl Carrier Protein Synthase (EC 3.6.1.-), encoded by WP_068498262.1.
- 2 S-Adenosyl-L-methionine + Coproporphyrinogen III + 2 NADPH + 2 Ferredoxin (oxidized form 4:2) => 2 CO2 + 2 5'-Deoxyadenosine + 2 H+ + 2 L-Methionine + 2 NADP+ + Protoporphyrinogen IX + 2 Ferredoxin (reduced form 4:2) in the cytosol. Oxygen Independent coproporphyrinogen-III oxidase, encoded by WP_082910947.1.
- 4-Amino-5-hydroxymethyl-2-methylpyrimidine + CTP => 4-Amino-2-methyl-5-phosphomethylpyrimidine + CDP + H+ in the cytosol. Hydroxymethylpyrimidine kinase (CTP), encoded by WP_068496879.1.
- 4-Amino-5-hydroxymethyl-2-methylpyrimidine + UTP => 4-Amino-2-methyl-5-phosphomethylpyrimidine + H+ + UDP in the cytosol. Hydroxymethylpyrimidine kinase (UTP), encoded by WP_068496879.1.
- 4-Amino-5-hydroxymethyl-2-methylpyrimidine + GTP => 4-Amino-2-methyl-5-phosphomethylpyrimidine + GDP + H+ in the cytosol. Hydroxymethylpyrimidine kinase (GTP), encoded by WP_068496879.1.
- D-4'-Phosphopantothenate + CTP + L-Cysteine => N-((R)-4-Phosphopantothenoyl)-L-cysteine + CDP + H+ + Phosphate in the cytosol. Phosphopantothenate-cysteine ligase (EC 6.3.2.5), encoded by WP_068500449.1.

Genes: WP_068498262.1, WP_082910947.1, WP_068496879.1, WP_068500449.1